# Protein biosynthesis > organelle machinery > plastidial ribosome biogenesis > large ribosomal subunit proteome > component uL13c

Organism: Cucumis sativus
Source: MapMan bin assignment (MapMan store resource 536)

Genes assigned to this bin (1):
- csav3_4g032830

Identifier: 17.6.2.2.11
Parent bin: Protein biosynthesis > organelle machinery > plastidial ribosome biogenesis > large ribosomal subunit proteome
